D-ribose degradation in Jaapia argillacea MUCL 33604

Class: Carbohydrate metabolism. Proteins placed by automatic annotation (unreviewed entries).

Sub-pathway: D-ribose 5-phosphate from beta-D-ribopyranose
Step 2 of 2: ribokinase (EC 2.7.1.15). Genes: JAAARDRAFT_70363 (A0A067PPC0)
  D-ribose + ATP = D-ribose 5-phosphate + ADP + H(+) [RHEA:13697]
